# Cyanoamino acid metabolism - Xanthomonas prunicola
KEGG pathway xpr00460
Organism: Xanthomonas prunicola (Prokaryotes > Bacteria > other Gammaproteobacteria > Xanthomonas)
Projected from a reference pathway through KEGG orthologs, so not all of it need apply to this organism.
Class: Metabolism > Metabolism of other amino acids

## Reactions
  L-Asparagine => L-Aspartate. L-Asparagine + H2O <=> L-Aspartate + Ammonia (R00485, EC 3.5.1.1). Catalysed by L-asparaginase: MUG10_05415; L-asparaginase / beta-aspartyl-peptidase: MUG10_09075.
  3-Cyano-L-alanine => gamma-Glutamyl-beta-cyanoalanine. 3-Cyano-L-alanine + L-Glutamate <=> gamma-Glutamyl-beta-cyanoalanine + H2O (R03970, EC 2.3.2.2). Catalysed by gamma-glutamyltranspeptidase / glutathione hydrolase: ggt (MUG10_14685), ggt (MUG10_19035).
  3-Aminopropiononitrile => gamma-Glutamyl-beta-aminopropiononitrile. 3-Aminopropiononitrile + L-Glutamate <=> gamma-Glutamyl-beta-aminopropiononitrile + H2O (R03971, EC 2.3.2.2). Catalysed by gamma-glutamyltranspeptidase / glutathione hydrolase: ggt.
  Dhurrin => (S)-4-Hydroxymandelonitrile. Dhurrin + H2O <=> (S)-4-Hydroxymandelonitrile + beta-D-Glucose (R10035, EC 3.2.1.21). Catalysed by beta-glucosidase: MUG10_11085, MUG10_12630, MUG10_16475, MUG10_00005, MUG10_02440.
  Glycine <=> L-Serine. 5,10-Methylenetetrahydrofolate + Glycine + H2O <=> Tetrahydrofolate + L-Serine (R00945, EC 2.1.2.1). Catalysed by glycine hydroxymethyltransferase: MUG10_06300.
  Prunasin => Mandelonitrile. Prunasin + H2O <=> Mandelonitrile + D-Glucose (R02558, EC 3.2.1.21). Catalysed by beta-glucosidase: MUG10_11085, MUG10_12630, MUG10_16475, MUG10_00005, MUG10_02440.
  Amygdalin => Prunasin. Prunasin + D-Glucose <=> Amygdalin + H2O (R02985, EC 3.2.1.21). Catalysed by beta-glucosidase: MUG10_11085, MUG10_12630, MUG10_16475, MUG10_00005, MUG10_02440.
  Lotaustralin => (2R)-2-Hydroxy-2-methylbutanenitrile. Lotaustralin + H2O <=> (2R)-2-Hydroxy-2-methylbutanenitrile + beta-D-Glucose (R10039, EC 3.2.1.21). Catalysed by beta-glucosidase: MUG10_11085, MUG10_12630, MUG10_16475, MUG10_00005, MUG10_02440.
  Linamarin => Acetone cyanohydrin. Linamarin + H2O <=> Acetone cyanohydrin + beta-D-Glucose (R10040, EC 3.2.1.21). Catalysed by beta-glucosidase: MUG10_11085, MUG10_12630, MUG10_16475, MUG10_00005, MUG10_02440.
